phospholipid remodeling (phosphatidylcholine, yeast)

Organism: Amborella trichopoda
Source: AmborellaCyc enzyme list, placed on PMN pathways by enzyme name (computationally predicted pathway/genome database)

Identifier: PWY-7416
Pathway class: Phosphatidylcholine Biosynthesis
Linked pathways: 1,2-dipalmitoyl-phosphatidylcholine -> phosphatidylcholine biosynthesis V
Evidence in the reference record: experimental
References: PMID 22345606, 14321173, 31173, 14413818, 17726007, 16339082, 22090344, 19608739, 7871882, 16135509, 16267052, 20332534, 9930410, 15588229

Summary (from the reference record of this pathway):
The homeostasis of glycerophospholipids constitutes an indispensable element for buildup, maintenance and component dynamics of cell membranes in all organisms. The many different phospholipid molecular species found in yeast basically vary in their composition of fatty acids esterified to the sn-1 and sn-2 position of a phosphorylated glycerol and a head group which can either be a choline, ethanolamine, L-serine, myo-inositol or the one phospholipid without a head group, i.e. phosphatidate (for example 1-18:1-2-18:1-phosphatidylethanolamine) [PMID 14321173, 22345606]. After the de novo synthesis of phospholipids in the Kennedy pathway (see diacylglycerol and triacylglycerol biosynthesis, phosphatidylcholine biosynthesis I) glycerophospholipids can be degraded (see triacylglycerol degradation, phospholipids degradation) and remodeled (this pathway; see also phospholipid remodeling (phosphatidylethanolamine) and phospholipid remodeling (phosphatidate)). The latter has been proposed by William E.M. Lands [PMID 14413818] who describes in the eponymous 'Lands cycle' a de-acylation-re-acylation process of phospholipids typically characterized by saturated acyl chains at the sn-1 and unsaturated acyl chains at the sn-2 position [PMID 7871882].

This remodeling process starts with the de-acylation at the sn-2 position of phospholipids catalyzed by phospholipases (e.g. phospholipase A2) generating the corresponding lyso-phospholipids. The resulting lyso-phospholipids represent the substrates for acyl-CoA dependent lyso-phospholipid acyltransferases or phospholipid transacylases which can re-acylate the sn-2 position. Generally, the Lands cycle constitutes an exchange of fatty acids at the sn-2 position which is an substantial factor in the maintenance of the homeostasis of phospholipids [PMID 17010666]. This de- and re-acylation process translates into many physiological functions, for example increasing membrane fluidity through a higher percentage of unsaturated acyl chains, re-esterification of exogenous lyso-phospholipids [PMID 17726007], buffering excess toxic fatty acids [PMID 22090344, 19608739] and maintenance of the intrinsic membrane curvature necessary to preserve membrane integrity [PMID 16339082, 31173].

In the phosphatidylcholine remodeling pathway the de-acylation of 1,2-dipalmitoyl-phosphatidylcholine is catalyzed by the phospholipase A2 activity of the triacylglycerol lipase TGL4p [PMID 16135509, 16267052, 20332534] whereas the re-acylation of 1-16:0-2-lysophosphatidylcholine is carried out by the acyl-CoA dependent lyso-phosphatidylcholine acyltransferase (TAZ1p) [PMID 9930410, 15588229]. Phosphatidylcholine (PC) is a very dominant phospholipid species in membranes of most eukaryotic organisms [PMID 17010666] and as such its homeostasis must be under a very tight control to ensure the proper functioning of cell membranes [PMID 16339082].

Reaction steps:
1. 1,2-dipalmitoyl-phosphatidylcholine + H2O => 1-16:0-2-lysophosphatidylcholine + palmitate + H+ (EC 3.1.1.4; RXN-15065)
   no enzyme is linked to this step in the database
   follows step 2
2. 1-16:0-2-lysophosphatidylcholine + palmitoyl-CoA <=> 1,2-dipalmitoyl-phosphatidylcholine + coenzyme A (EC 2.3.1.23; RXN-15066)
   no enzyme is linked to this step in the database
   follows step 3
3. a phosphatidylcholine + a 1,2-diacyl-sn-glycerol => a triacyl-sn-glycerol + a 2-lysophosphatidylcholine (EC 2.3.1.158; RXN-1641)
   enzyme: Phospholipid:diacylglycerol acyltransferase, encoded by V1.0_SCAFFOLD00040.301, V1.0_SCAFFOLD00024.191, V1.0_SCAFFOLD00067.179

Genes (3): V1.0_SCAFFOLD00040.301, V1.0_SCAFFOLD00024.191, V1.0_SCAFFOLD00067.179
